Pathway: Glyoxylate and dicarboxylate metabolism - Chryseobacterium taihuense
KEGG pathway ctai00630
Organism: Chryseobacterium taihuense (Prokaryotes > Bacteria > Bacteroidota > Chryseobacterium)
The steps and any description are KEGG's general ones. This genome's genes are matched to them by orthology.
Only part of this genome's gene assignments is listed here.
Class: Metabolism > Carbohydrate metabolism

Glyoxylate cycle (module M00012, partly present)
1) Acetyl-CoA + Oxaloacetate <=> Citrate. Citrate + CoA <=> Acetyl-CoA + H2O + Oxaloacetate (R00351, EC 2.3.3.1). Catalysed by citrate synthase: gltA2 (NCTC12078_01758).
2) Citrate <=> cis-Aconitate. Citrate <=> cis-Aconitate + H2O (R01325, EC 4.2.1.3). Catalysed by aconitate hydratase: acn (NCTC12078_01988); aconitate hydratase 2 / 2-methylisocitrate dehydratase: acnB (NCTC12078_01987).
3) cis-Aconitate <=> Isocitrate. Isocitrate <=> cis-Aconitate + H2O (R01900, EC 4.2.1.3). Catalysed by aconitate hydratase: acn; aconitate hydratase 2 / 2-methylisocitrate dehydratase: acnB.
4) Isocitrate => Glyoxylate. Reaction R00479.
5) Acetyl-CoA + Glyoxylate => (S)-Malate. Reaction R00472 or R00473 then R10612.
6) (S)-Malate <=> Oxaloacetate. (S)-Malate + NAD+ <=> Oxaloacetate + NADH + H+ (R00342, EC 1.1.1.37). Catalysed by malate dehydrogenase: mdh (NCTC12078_00059).

Propanoyl-CoA metabolism, propanoyl-CoA => succinyl-CoA (module M00741, partly present)
1) Propanoyl-CoA => (S)-Methylmalonyl-CoA. Reaction R01859.
2) (S)-Methylmalonyl-CoA => (R)-Methylmalonyl-CoA. (R)-Methylmalonyl-CoA <=> (S)-Methylmalonyl-CoA (R02765, EC 5.1.99.1). Catalysed by methylmalonyl-CoA/ethylmalonyl-CoA epimerase: NCTC12078_00147.
3) (R)-Methylmalonyl-CoA <=> Succinyl-CoA (R00833, EC 5.4.99.2). Catalysed by methylmalonyl-CoA mutase: scpA_1 (NCTC12078_00812), mutB (NCTC12078_02559).

Further reactions
  Acetyl-CoA => Acetoacetyl-CoA. 2 Acetyl-CoA <=> CoA + Acetoacetyl-CoA (R00238, EC 2.3.1.9). Catalysed by acetyl-CoA C-acetyltransferase: thlA (NCTC12078_00795).
  (2S)-Ethylmalonyl-CoA <=> (2R)-Ethylmalonyl-CoA (R09979, EC 5.1.99.1). Catalysed by methylmalonyl-CoA/ethylmalonyl-CoA epimerase: NCTC12078_00147.
  Hydrogen peroxide => Oxygen. 2 Hydrogen peroxide <=> Oxygen + 2 H2O (R00009, EC 1.11.1.6). Catalysed by catalase: katE (NCTC12078_00750), katA (NCTC12078_01916).
  Glycine => L-Serine. 5,10-Methylenetetrahydrofolate + Glycine + H2O <=> Tetrahydrofolate + L-Serine (R00945, EC 2.1.2.1). Catalysed by glycine hydroxymethyltransferase: glyA (NCTC12078_03434).
  Glycine => Ammonia. Glycine + Tetrahydrofolate + NAD+ <=> 5,10-Methylenetetrahydrofolate + Ammonia + CO2 + NADH + H+ (R01221, EC 1.4.1.27). Catalysed by glycine cleavage system P protein (glycine dehydrogenase): gcvP (NCTC12078_00208); dihydrolipoyl dehydrogenase: NCTC12078_00224, pdhD (NCTC12078_00244), NCTC12078_02998; glycine cleavage system T protein (aminomethyltransferase): gcvT (NCTC12078_01153); glycine cleavage system H protein: gcvH_1 (NCTC12078_02220), gcvH_2 (NCTC12078_03216).
  L-Glutamate => L-Glutamine. ATP + L-Glutamate + Ammonia <=> ADP + Orthophosphate + L-Glutamine (R00253, EC 6.3.1.2). Catalysed by glutamine synthetase: glnA (NCTC12078_02496).
  Acetate => Acetyl-CoA. ATP + Acetate + CoA <=> AMP + Diphosphate + Acetyl-CoA (R00235, EC 6.2.1.1). Catalysed by acetyl-CoA synthetase: acsA_1 (NCTC12078_00436).

Modules complete in this genome
  Glycine cleavage system (M00621)
